Carbon fixation pathways in prokaryotes - Frankia casuarinae
KEGG pathway fra00720
Organism: Frankia casuarinae (Prokaryotes > Bacteria > Actinomycetota > Frankia)
Projected from a reference pathway through KEGG orthologs, so not all of it need apply to this organism.
Class: Metabolism > Energy metabolism

Reductive citrate cycle (Arnon-Buchanan cycle) (module M00173, partly present)
Step 1: Acetyl-CoA => Pyruvate. 2 Reduced ferredoxin + Acetyl-CoA + CO2 + 2 H+ <=> 2 Oxidized ferredoxin + Pyruvate + CoA (R01196, EC 1.2.7.1, 1.2.7.11). Catalysed by pyruvate ferredoxin oxidoreductase gamma subunit: Francci3_3248; 2-oxoglutarate/2-oxoacid ferredoxin oxidoreductase subunit alpha: Francci3_4474, Francci3_0555; 2-oxoglutarate/2-oxoacid ferredoxin oxidoreductase subunit beta: Francci3_0554, Francci3_4473; pyruvate-ferredoxin/flavodoxin oxidoreductase: Francci3_2027. Alternatively: Pyruvate + CoA + Oxidized flavodoxin <=> Acetyl-CoA + CO2 + Reduced flavodoxin (R10866, EC 1.2.8.1). Catalysed by pyruvate-ferredoxin/flavodoxin oxidoreductase: Francci3_2027.
Step 2: Pyruvate => Phosphoenolpyruvate. ATP + Pyruvate + Orthophosphate <=> AMP + Phosphoenolpyruvate + Diphosphate (R00206, EC 2.7.9.1). Catalysed by pyruvate, orthophosphate dikinase: Francci3_1276.
Step 3: Phosphoenolpyruvate => Oxaloacetate. Reaction R00345. No gene is listed for this step.
Alternative to steps 2-3: Pyruvate => Oxaloacetate. ATP + Pyruvate + HCO3- <=> ADP + Orthophosphate + Oxaloacetate (R00344, EC 6.4.1.1). Catalysed by pyruvate carboxylase: Francci3_0317.
Step 4: Oxaloacetate => (S)-Malate. (S)-Malate + NAD+ <=> Oxaloacetate + NADH + H+ (R00342, EC 1.1.1.37). Catalysed by malate dehydrogenase: Francci3_3441.
Step 5: (S)-Malate <=> Fumarate. (S)-Malate <=> Fumarate + H2O (R01082, EC 4.2.1.2). Catalysed by fumarate hydratase, class II: Francci3_3882.
Step 6: Fumarate <=> Succinate. Quinone + Succinate <=> Hydroquinone + Fumarate (R02164, EC 1.3.5.1). Catalysed by succinate dehydrogenase flavoprotein subunit: Francci3_3466, Francci3_0679; succinate dehydrogenase iron-sulfur subunit: Francci3_3467, Francci3_0678; succinate dehydrogenase cytochrome b subunit: Francci3_3465, Francci3_0681; succinate dehydrogenase membrane anchor subunit: Francci3_0680.
Step 7: Succinate => Succinyl-CoA. ATP + Succinate + CoA <=> ADP + Orthophosphate + Succinyl-CoA (R00405, EC 6.2.1.5). Catalysed by succinyl-CoA synthetase alpha subunit: Francci3_0652; succinyl-CoA synthetase beta subunit: Francci3_0651.
Step 8: Succinyl-CoA => 2-Oxoglutarate. 2 Reduced ferredoxin + Succinyl-CoA + CO2 + 2 H+ <=> 2 Oxidized ferredoxin + 2-Oxoglutarate + CoA (R01197, EC 1.2.7.11, 1.2.7.3). Catalysed by 2-oxoglutarate/2-oxoacid ferredoxin oxidoreductase subunit alpha: Francci3_4474, Francci3_0555; 2-oxoglutarate/2-oxoacid ferredoxin oxidoreductase subunit beta: Francci3_0554, Francci3_4473.
Step 9: 2-Oxoglutarate => Isocitrate. Isocitrate + NADP+ <=> 2-Oxoglutarate + CO2 + NADPH + H+ (R00267, EC 1.1.1.42). Catalysed by isocitrate dehydrogenase: Francci3_2203.
Step 10: Isocitrate => cis-Aconitate. Isocitrate <=> cis-Aconitate + H2O (R01900, EC 4.2.1.3). Catalysed by aconitate hydratase: Francci3_1312.
Step 11: cis-Aconitate => Citrate. Citrate <=> cis-Aconitate + H2O (R01325, EC 4.2.1.3). Catalysed by aconitate hydratase: Francci3_1312.
Step 12: Citrate => (3S)-Citryl-CoA. Reaction R01322. No gene is listed for this step.
Step 13: (3S)-Citryl-CoA => Oxaloacetate + Acetyl-CoA. Reaction R00354. No gene is listed for this step.

Further reactions
Acetyl-CoA => Malonyl-CoA. ATP + Acetyl-CoA + HCO3- <=> ADP + Orthophosphate + Malonyl-CoA (R00742, EC 6.4.1.2). Catalysed by acetyl-CoA carboxylase, biotin carboxylase subunit: Francci3_2926; acetyl-CoA carboxylase biotin carboxyl carrier protein: Francci3_3765, Francci3_2927.
(S)-Methylmalonyl-CoA => (R)-Methylmalonyl-CoA. (R)-Methylmalonyl-CoA <=> (S)-Methylmalonyl-CoA (R02765, EC 5.1.99.1). Catalysed by methylmalonyl-CoA/ethylmalonyl-CoA epimerase: Francci3_2781.
(R)-Methylmalonyl-CoA <=> Succinyl-CoA (R00833, EC 5.4.99.2). Catalysed by methylmalonyl-CoA mutase: Francci3_3005, Francci3_3006.
L-Malyl-CoA <=> Acetyl-CoA + Glyoxylate (R00473, EC 4.1.3.24). Catalysed by malyl-CoA/(S)-citramalyl-CoA lyase: Francci3_2805.
Propanoyl-CoA => L-erythro-3-Methylmalyl-CoA. Propanoyl-CoA + Glyoxylate <=> L-erythro-3-Methylmalyl-CoA (R00934, EC 4.1.3.24). Catalysed by malyl-CoA/(S)-citramalyl-CoA lyase: Francci3_2805.
(3S)-Citramalyl-CoA <=> Acetyl-CoA + Pyruvate (R00237, EC 4.1.3.25). Catalysed by malyl-CoA/(S)-citramalyl-CoA lyase: Francci3_2805.
Acetoacetyl-CoA => Acetyl-CoA. 2 Acetyl-CoA <=> CoA + Acetoacetyl-CoA (R00238, EC 2.3.1.9). Catalysed by acetyl-CoA C-acetyltransferase: Francci3_4451, Francci3_3687, Francci3_2244, Francci3_2502.
10-Formyltetrahydrofolate => 5,10-Methenyltetrahydrofolate. 5,10-Methenyltetrahydrofolate + H2O <=> 10-Formyltetrahydrofolate + H+ (R01655, EC 3.5.4.9). Catalysed by methylenetetrahydrofolate dehydrogenase (NADP+) / methenyltetrahydrofolate cyclohydrolase: Francci3_1492, Francci3_2667.
5,10-Methenyltetrahydrofolate => 5,10-Methylenetetrahydrofolate. 5,10-Methylenetetrahydrofolate + NADP+ <=> 5,10-Methenyltetrahydrofolate + NADPH (R01220, EC 1.5.1.5). Catalysed by methylenetetrahydrofolate dehydrogenase (NADP+) / methenyltetrahydrofolate cyclohydrolase: Francci3_1492, Francci3_2667.
5,10-Methylenetetrahydrofolate => 5-Methyltetrahydrofolate. 5-Methyltetrahydrofolate + NAD+ <=> 5,10-Methylenetetrahydrofolate + NADH + H+ (R07168, EC 1.5.1.54). Catalysed by methylenetetrahydrofolate reductase (NADH): Francci3_1389.
Acetyl phosphate <=> Acetate. ATP + Acetate <=> ADP + Acetyl phosphate (R00315, EC 2.7.2.1). Catalysed by acetate kinase: Francci3_3545.
Acetate => Acetyl-CoA. ATP + Acetate + CoA <=> AMP + Diphosphate + Acetyl-CoA (R00235, EC 6.2.1.1). Catalysed by acetyl-CoA synthetase: Francci3_4026, Francci3_3663.
